Tetrahydrofolylpolyglutamate biosynthesis in Acinonyx jubatus

Class: Cofactor biosynthesis. Proteins placed by automatic annotation (unreviewed entries).

Member: tetrahydrofolate synthase (EC 6.3.2.17). Genes: FPGS (A0A6J1XES5)
  (6S)-5,6,7,8-tetrahydrofolyl-(gamma-L-Glu)(n) + L-glutamate + ATP = (6S)-5,6,7,8-tetrahydrofolyl-(gamma-L-Glu)(n+1) + ADP + phosphate + H(+) [RHEA:10580]
